EMBL GEMs Geodermatophilus telluris DSM 45421: Phosphate and sulfur
Organism: Geodermatophilus telluris DSM 45421
3 reactions and 1 gene.
The model file names no subsystems; reactions are grouped by the subsystem or pathway that their identifiers have in BiGG, VMH, KEGG or MetaCyc, so a group may be only a fragment of its pathway.

- Methanesulfonate + O2 + Flavin mononucleotide reduced → Formaldehyde + FMN + H+ + H2O + Sulfite in the cytosol. FmnRD dependent monooxygenase  methanesulfonate, encoded by WP_091368725.1.
- O2 + Flavin mononucleotide reduced + Hexanesulfonate → FMN + H+ + H2O + Sulfite + Hexanal in the cytosol. FMN dependent monooxygenase  hexanesulfonate, encoded by WP_091368725.1.
- O2 + Taurine + Flavin mononucleotide reduced → FMN + H+ + H2O + Sulfite + Aminoacetaldehyde in the cytosol. FMN dependent monooxygenase  taurine, encoded by WP_091368725.1.